Aminoacyl-tRNA biosynthesis in Homo sapiens
Subsystem of HepG2 (ecModels, cell_lines), a genome-scale metabolic model of Homo sapiens. It holds 20 reactions and 38 genes.

1. HMR_5130, EC 6.1.1.1
   ATP + tRNA(tyr) + tyrosine -> AMP + L-tyrosyl-tRNA(tyr) + PPi  (cytosol)
   Genes: YARS1 or YARS2

2. HMR_5131, EC 6.1.1.7
   alanine + ATP + tRNA(ala) -> AMP + L-alanyl-tRNA(ala) + PPi  (cytosol)
   Genes: AARS1 or AARS2

3. HMR_5132, EC 6.1.1.19
   arginine + ATP + tRNA(arg) -> AMP + L-arginyl-tRNA(arg) + PPi  (cytosol)
   Genes: RARS1 or RARS2

4. HMR_5133, EC 6.1.1.22
   asparagine + ATP + tRNA(asn) -> AMP + L-asparaginyl-tRNA(asn) + PPi  (cytosol)
   Genes: NARS1 or NARS2

5. HMR_5134, EC 6.1.1.12
   aspartate + ATP + tRNA(asp) -> AMP + L-aspartyl-tRNA(asp) + PPi  (cytosol)
   Genes: DARS1 or DARS2

6. HMR_5135, EC 6.1.1.16
   ATP + cysteine + tRNA(cys) -> AMP + L-cysteinyl-tRNA(cys) + PPi  (cytosol)
   Genes: CARS1 or CARS2

7. HMR_5136, EC 6.1.1.18
   ATP + glutamine + tRNA(gln) -> AMP + L-glutaminyl-tRNA(gln) + PPi  (cytosol)
   Genes: QARS1

8. HMR_5137, EC 6.1.1.17
   ATP + glutamate + tRNA(glu) -> AMP + L-glutamyl-tRNA(glu) + PPi  (cytosol)
   Genes: EARS2 or EPRS1

9. HMR_5138, EC 6.1.1.14
   ATP + glycine + tRNA(gly) -> AMP + glycyl-tRNA(gly) + PPi  (cytosol)
   Genes: GARS1

10. HMR_5139, EC 6.1.1.21
   ATP + histidine + tRNA(his) -> AMP + L-histidyl-tRNA(his) + PPi  (cytosol)
   Genes: HARS2 or HARS1

11. HMR_5140, EC 6.1.1.5
   ATP + isoleucine + tRNA(ile) -> AMP + L-isoleucyl-tRNA(ile) + PPi  (cytosol)
   Genes: IARS2 or IARS1

12. HMR_5141, EC 6.1.1.4
   ATP + leucine + tRNA(leu) -> AMP + L-leucyl-tRNA(leu) + PPi  (cytosol)
   Genes: LARS2 or LARS1

13. HMR_5142, EC 6.1.1.6
   ATP + lysine + tRNA(lys) -> AMP + L-lysyl-tRNA(lys) + PPi  (cytosol)
   Genes: KARS1

14. HMR_5143, EC 6.1.1.10
   ATP + methionine + tRNA(met) -> AMP + L-methionyl-tRNA(met) + PPi  (cytosol)
   Genes: MARS1 or MARS2

15. HMR_5145, EC 6.1.1.20
   ATP + phenylalanine + tRNA(phe) -> AMP + L-phenylalanyl-tRNA(phe) + PPi  (cytosol)
   Genes: FARSB or FARS2 or FARSA

16. HMR_5146, EC 6.1.1.15
   ATP + proline + tRNA(pro) -> AMP + L-prolyl-tRNA(pro) + PPi  (cytosol)
   Genes: EPRS1 or PARS2

17. HMR_5147, EC 6.1.1.11
   ATP + serine + tRNA(ser) -> AMP + L-seryl-tRNA(ser) + PPi  (cytosol)
   Genes: SARS1 or SARS2

18. HMR_5148, EC 6.1.1.3
   ATP + threonine + tRNA(thr) -> AMP + L-threonyl-tRNA(thr) + PPi  (cytosol)
   Genes: TARS1 or TARS2 or TARS3

19. HMR_5149, EC 6.1.1.2
   ATP + tRNA(trp) + tryptophan -> AMP + L-tryptophanyl-tRNA(trp) + PPi  (cytosol)
   Genes: WARS2 or WARS1

20. HMR_5150, EC 6.1.1.9
   ATP + tRNA(val) + valine -> AMP + L-valyl-tRNA(val) + PPi  (cytosol)
   Genes: VARS2 or VARS1